# O-Antigen nucleotide sugar biosynthesis - Streptococcus ruminantium
KEGG pathway srq00541
Organism: Streptococcus ruminantium (Prokaryotes > Bacteria > Bacilli > Streptococcus)
Derived from the reference map by orthology, which does not show that the pathway is active here.
Class: Metabolism > Glycan biosynthesis and metabolism

## dTDP-L-Rha biosynthesis, Glc-1P => dTDP-L-Rha (module M00793, complete in this genome)
1) D-Glucose 1-phosphate => dTDP-glucose. dTTP + D-Glucose 1-phosphate <=> Diphosphate + dTDP-glucose (R02328, EC 2.7.7.24). Catalysed by glucose-1-phosphate thymidylyltransferase: SR187_6325.
2) dTDP-glucose => dTDP-4-oxo-6-deoxy-D-glucose. dTDP-glucose <=> dTDP-4-oxo-6-deoxy-D-glucose + H2O (R06513, EC 4.2.1.46). Catalysed by dTDP-glucose 4,6-dehydratase: SR187_6310.
3) dTDP-4-oxo-6-deoxy-D-glucose <=> dTDP-4-dehydro-beta-L-rhamnose (R06514, EC 5.1.3.13). Catalysed by dTDP-4-dehydrorhamnose 3,5-epimerase: SR187_6320.
4) dTDP-4-dehydro-beta-L-rhamnose => dTDP-L-rhamnose. dTDP-L-rhamnose + NADP+ <=> dTDP-4-dehydro-beta-L-rhamnose + NADPH + H+ (R02777, EC 1.1.1.133). Catalysed by dTDP-4-dehydrorhamnose reductase: SR187_6305.

## CMP-Neu5Ac biosynthesis, bacteria, UDP-GlcNAc => CMP-Neu5Ac (module M00922, complete in this genome)
1) UDP-N-acetyl-alpha-D-glucosamine => N-Acetyl-D-mannosamine. UDP-N-acetyl-alpha-D-glucosamine + H2O <=> N-Acetyl-D-mannosamine + UDP (R00414, EC 3.2.1.183). Catalysed by UDP-N-acetylglucosamine 2-epimerase (hydrolysing): SR187_6420.
2) N-Acetyl-D-mannosamine => N-Acetylneuraminate. N-Acetylneuraminate + Orthophosphate <=> N-Acetyl-D-mannosamine + Phosphoenolpyruvate + H2O (R01804, EC 2.5.1.56). Catalysed by N-acetylneuraminate synthase: SR187_6425.
3) N-Acetylneuraminate <=> CMP-N-acetylneuraminate. CTP + N-Acetylneuraminate <=> Diphosphate + CMP-N-acetylneuraminate (R01117, EC 2.7.7.43). Catalysed by N-acylneuraminate cytidylyltransferase: SR187_6410.

## Further reactions
  N-Acetyl-D-mannosamine 6-phosphate <=> N-Acetylneuraminate 9-phosphate. N-Acetylneuraminate 9-phosphate + Orthophosphate <=> N-Acetyl-D-mannosamine 6-phosphate + Phosphoenolpyruvate + H2O (R04435, EC 2.5.1.56). Catalysed by N-acetylneuraminate synthase: SR187_6425.
  UDP-N-acetyl-alpha-D-glucosamine <=> UDP-N-acetyl-D-mannosamine (R00420, EC 5.1.3.14). Catalysed by UDP-N-acetylglucosamine 2-epimerase (non-hydrolysing): SR187_6975.
  N-Glycoloyl-neuraminate <=> CMP-N-glycoloylneuraminate. CTP + N-Glycoloyl-neuraminate <=> Diphosphate + CMP-N-glycoloylneuraminate (R04215, EC 2.7.7.43). Catalysed by N-acylneuraminate cytidylyltransferase: SR187_6410.
  D-Glucose 1-phosphate <=> UDP-glucose. UTP + D-Glucose 1-phosphate <=> Diphosphate + UDP-glucose (R00289, EC 2.7.7.9). Catalysed by UTP--glucose-1-phosphate uridylyltransferase: SR187_9405.
  N-Acetyl-alpha-D-glucosamine 1-phosphate => UDP-N-acetyl-alpha-D-glucosamine. UTP + N-Acetyl-alpha-D-glucosamine 1-phosphate <=> Diphosphate + UDP-N-acetyl-alpha-D-glucosamine (R00416, EC 2.7.7.23). Catalysed by bifunctional UDP-N-acetylglucosamine pyrophosphorylase / glucosamine-1-phosphate N-acetyltransferase: glmU (SR187_2785).

## Other genes on the map
  galE (SR187_3795): UDP-glucose 4-epimerase [K01784; EC 5.1.3.2]
  SR187_6925: UDP-galactopyranose mutase [K01854; EC 5.4.99.9]
  SR187_2680: mannose-6-phosphate isomerase, class I [K01809; EC 5.3.1.8]

## Modules complete in this genome
  dTDP-L-Rha biosynthesis, Glc-1P => dTDP-L-Rha (M00793)
  CMP-Neu5Ac biosynthesis, bacteria, UDP-GlcNAc => CMP-Neu5Ac (M00922)
